# Ubiquinone and other terpenoid-quinone biosynthesis - Azospira oryzae
KEGG pathway dsu00130
Organism: Azospira oryzae (Prokaryotes > Bacteria > Betaproteobacteria > Azospira)
The steps and any description are KEGG's general ones. This genome's genes are matched to them by orthology.
Class: Metabolism > Metabolism of cofactors and vitamins

Ubiquinone biosynthesis, prokaryotes, chorismate (+ polyprenyl-PP) => ubiquinol (module M00117, complete in this genome)
1. Chorismate <=> 4-Hydroxybenzoate. 4-Hydroxybenzoate + Pyruvate <=> Chorismate (R01302, EC 4.1.3.40). Catalysed by chorismate lyase: Dsui_3290.
2. 4-Hydroxybenzoate + all-trans-Polyprenyl diphosphate => 4-Hydroxy-3-polyprenylbenzoate. all-trans-Polyprenyl diphosphate + 4-Hydroxybenzoate <=> 4-Hydroxy-3-polyprenylbenzoate + Diphosphate (R05000, EC 2.5.1.39). Catalysed by 4-hydroxybenzoate polyprenyltransferase: Dsui_0303.
3. 4-Hydroxy-3-polyprenylbenzoate => 2-Polyprenylphenol. 2-Polyprenylphenol + CO2 <=> 4-Hydroxy-3-polyprenylbenzoate (R04985, EC 4.1.1.98). Catalysed by 4-hydroxy-3-polyprenylbenzoate decarboxylase: Dsui_0302; flavin prenyltransferase: Dsui_0993.
4. 2-Polyprenylphenol => 2-Polyprenyl-6-hydroxyphenol. 2-Polyprenylphenol + NADPH + H+ + Oxygen <=> 2-Polyprenyl-6-hydroxyphenol + NADP+ + H2O (R08768, EC 1.14.13.240). Catalysed by 2-polyprenylphenol 6-hydroxylase: Dsui_1092.
5. 2-Polyprenyl-6-hydroxyphenol => 2-Polyprenyl-6-methoxyphenol. 2-Polyprenyl-6-hydroxyphenol + S-Adenosyl-L-methionine <=> 2-Polyprenyl-6-methoxyphenol + S-Adenosyl-L-homocysteine (R08769, EC 2.1.1.222). Catalysed by 2-polyprenyl-6-hydroxyphenyl methylase / 3-demethylubiquinone-9 3-methyltransferase: Dsui_1934.
6. 2-Polyprenyl-6-methoxyphenol => 2-Methoxy-6-all-trans-polyprenyl-1,4-benzoquinol. 2-Polyprenyl-6-methoxyphenol + Oxygen <=> 2-Methoxy-6-all-trans-polyprenyl-1,4-benzoquinol + H2O (R12658, EC 1.14.13.-). Catalysed by 2-octaprenyl-6-methoxyphenol hydroxylase: Dsui_1592.
7. 2-Methoxy-6-all-trans-polyprenyl-1,4-benzoquinol => 5-Methoxy-2-methyl-3-(all-trans-polyprenyl)benzene-1,4-diol. S-Adenosyl-L-methionine + 2-Methoxy-6-all-trans-polyprenyl-1,4-benzoquinol <=> S-Adenosyl-L-homocysteine + 5-Methoxy-2-methyl-3-(all-trans-polyprenyl)benzene-1,4-diol (R09737, EC 2.1.1.201). Catalysed by demethylmenaquinone methyltransferase / 2-methoxy-6-polyprenyl-1,4-benzoquinol methylase: Dsui_0861.
8. 5-Methoxy-2-methyl-3-(all-trans-polyprenyl)benzene-1,4-diol => 3-Demethylubiquinol. 5-Methoxy-2-methyl-3-(all-trans-polyprenyl)benzene-1,4-diol + Reduced acceptor + Oxygen <=> 3-Demethylubiquinol + Acceptor + H2O (R12067, EC 1.14.99.60). Catalysed by 3-demethoxyubiquinol 3-hydroxylase: Dsui_1328.
9. 3-Demethylubiquinol => Ubiquinol. S-Adenosyl-L-methionine + 3-Demethylubiquinol <=> S-Adenosyl-L-homocysteine + Ubiquinol (R12657, EC 2.1.1.64). Catalysed by 2-polyprenyl-6-hydroxyphenyl methylase / 3-demethylubiquinone-9 3-methyltransferase: Dsui_1934.

Menaquinone biosynthesis, chorismate (+ polyprenyl-PP) => menaquinol (module M00116, partly present)
1. Chorismate <=> Isochorismate (R01717, EC 5.4.4.2). Catalysed by menaquinone-specific isochorismate synthase: Dsui_2921.
2. Isochorismate => 2-Succinyl-5-enolpyruvyl-6-hydroxy-3-cyclohexene-1-carboxylate. Isochorismate + 2-Oxoglutarate <=> 2-Succinyl-5-enolpyruvyl-6-hydroxy-3-cyclohexene-1-carboxylate + CO2 (R08165, EC 2.2.1.9). Catalysed by 2-succinyl-5-enolpyruvyl-6-hydroxy-3-cyclohexene-1-carboxylate synthase: Dsui_2922.
3. 2-Succinyl-5-enolpyruvyl-6-hydroxy-3-cyclohexene-1-carboxylate => (1R,6R)-6-Hydroxy-2-succinylcyclohexa-2,4-diene-1-carboxylate. Reaction R08166. No gene is listed for this step.
4. (1R,6R)-6-Hydroxy-2-succinylcyclohexa-2,4-diene-1-carboxylate => 2-Succinylbenzoate. 2-Succinylbenzoate + H2O <=> (1R,6R)-6-Hydroxy-2-succinylcyclohexa-2,4-diene-1-carboxylate (R04031, EC 4.2.1.113). Catalysed by o-succinylbenzoate synthase: Dsui_2915.
5. 2-Succinylbenzoate => 2-Succinylbenzoyl-CoA. ATP + 2-Succinylbenzoate + CoA <=> AMP + Diphosphate + 2-Succinylbenzoyl-CoA (R04030, EC 6.2.1.26). Catalysed by o-succinylbenzoate---CoA ligase: Dsui_2920.
6. 2-Succinylbenzoyl-CoA <=> 1,4-Dihydroxy-2-naphthoyl-CoA. 2-Succinylbenzoyl-CoA <=> 1,4-Dihydroxy-2-naphthoyl-CoA + H2O (R07263, EC 4.1.3.36). Catalysed by naphthoate synthase: Dsui_2913.
7. 1,4-Dihydroxy-2-naphthoyl-CoA => 1,4-Dihydroxy-2-naphthoate. Reaction R07262. No gene is listed for this step.
8. 1,4-Dihydroxy-2-naphthoate + all-trans-Polyprenyl diphosphate => Demethylmenaquinol. all-trans-Polyprenyl diphosphate + 1,4-Dihydroxy-2-naphthoate <=> Demethylmenaquinol + Diphosphate + CO2 (R10757, EC 2.5.1.74). Catalysed by 1,4-dihydroxy-2-naphthoate polyprenyltransferase: Dsui_3320.
9. Demethylmenaquinol => Menaquinol. Demethylmenaquinol + S-Adenosyl-L-methionine <=> Menaquinol + S-Adenosyl-L-homocysteine (R09736, EC 2.1.1.163). Catalysed by demethylmenaquinone methyltransferase / 2-methoxy-6-polyprenyl-1,4-benzoquinol methylase: Dsui_0861.

Further reactions
- Phylloquinone => Phylloquinol. Phylloquinone + NADH + H+ <=> Phylloquinol + NAD+ (R03816, EC 1.6.5.2). Catalysed by NAD(P)H dehydrogenase (quinone): Dsui_1260; NAD(P)H dehydrogenase (quinone): Dsui_2665.
- Links 2-Polyprenyl-3-methyl-6-methoxy-1,4-benzoquinone and 2-Polyprenyl-3-methyl-5-hydroxy-6-methoxy-1,4-benzoquinone. 2-Polyprenyl-3-methyl-6-methoxy-1,4-benzoquinone + Reduced acceptor + Oxygen <=> 2-Polyprenyl-3-methyl-5-hydroxy-6-methoxy-1,4-benzoquinone + Acceptor + H2O (R08775, EC 1.14.13.-). Catalysed by 3-demethoxyubiquinol 3-hydroxylase: Dsui_1328.
- Menaquinone => Menaquinol. Menaquinone + H+ + NADH <=> Menaquinol + NAD+ (R02964, EC 1.6.5.2). Catalysed by NAD(P)H dehydrogenase (quinone): Dsui_1260; NAD(P)H dehydrogenase (quinone): Dsui_2665.
- 2-Polyprenyl-6-methoxyphenol + Oxygen <=> 2-Polyprenyl-6-methoxy-1,4-benzoquinone + H2O (R08773, EC 1.14.13.-). Catalysed by 2-octaprenyl-6-methoxyphenol hydroxylase: Dsui_1592.
- 2-Polyprenyl-6-methoxy-1,4-benzoquinone + S-Adenosyl-L-methionine <=> 2-Polyprenyl-3-methyl-6-methoxy-1,4-benzoquinone + S-Adenosyl-L-homocysteine (R08774). Catalysed by demethylmenaquinone methyltransferase / 2-methoxy-6-polyprenyl-1,4-benzoquinol methylase: Dsui_0861.

Modules complete in this genome
- Ubiquinone biosynthesis, prokaryotes, chorismate (+ polyprenyl-PP) => ubiquinol (M00117)
- Ubiquinone biosynthesis, O2-independent, prokaryotes, chorismate (+ polyprenyl-PP) => ubiquinol (M00989)
